Organism: Capsicum annuum
Source: MapMan bin assignment (PLAZA 5.0)

Genes assigned to this bin (1):
- CAN.G765.38

MapMan bin: DNA damage response > homologous recombination repair (HR) > DNA resection MRE11-RAD50-NBS1 (MRN) complex > component RAD50
Identifier: 14.3.3.2
Parent bin: DNA damage response > homologous recombination repair (HR) > DNA resection MRE11-RAD50-NBS1 (MRN) complex
